Organism: Davidia involucrata
Source: MapMan bin assignment (PLAZA 5.0)

Genes assigned to this bin (2):
- Dinv19046
- Dinv28184

MapMan bin: Nutrient uptake > nitrogen assimilation > ammonium assimilation > glutamine synthetase activities > cytosolic glutamine synthetase (GLN1)
Identifier: 25.1.4.1.1
Parent bin: Nutrient uptake > nitrogen assimilation > ammonium assimilation > glutamine synthetase activities
